A KEGG organism pathway
Organism: Streptomyces flavofungini (Prokaryotes > Bacteria > Actinomycetota > Streptomyces)
Projected from a reference pathway through KEGG orthologs, so not all of it need apply to this organism.

Reaction sequence 1 (genes listed for only part of it):
1. D-Glucose 1-phosphate => dTDP-glucose. dTTP + D-Glucose 1-phosphate <=> Diphosphate + dTDP-glucose (R02328, EC 2.7.7.24). Catalysed by glucose-1-phosphate thymidylyltransferase: rfbA (QUY26_02220).
2. dTDP-glucose => dTDP-4-oxo-6-deoxy-D-glucose. dTDP-glucose <=> dTDP-4-oxo-6-deoxy-D-glucose + H2O (R06513, EC 4.2.1.46). Catalysed by dTDP-glucose 4,6-dehydratase: rfbB (QUY26_02225).
3. dTDP-4-oxo-6-deoxy-D-glucose <=> dTDP-4-dehydro-beta-L-rhamnose (R06514, EC 5.1.3.13). Catalysed by dTDP-4-dehydrorhamnose 3,5-epimerase: rfbC (QUY26_02975).
4. dTDP-4-dehydro-beta-L-rhamnose => dTDP-L-rhamnose. Reaction R02777. No gene is listed for this step.

Further reactions:
- Streptomycin 6-phosphate => Streptomycin. Streptomycin 6-phosphate + H2O <=> Streptomycin + Orthophosphate (R02228, EC 3.1.3.39). Catalysed by streptomycin-6-phosphatase: phoA (QUY26_18515).
- D-Glucose 6-phosphate <=> 1D-myo-Inositol 3-phosphate (R07324, EC 5.5.1.4). Catalysed by myo-inositol-1-phosphate synthase: QUY26_06435, QUY26_19695.
- 1D-myo-Inositol 3-phosphate => myo-Inositol. 1D-myo-Inositol 3-phosphate + H2O <=> myo-Inositol + Orthophosphate (R01187, EC 3.1.3.25). Catalysed by myo-inositol-1(or 4)-monophosphatase: QUY26_01195, QUY26_09145.
- myo-Inositol => 2,4,6/3,5-Pentahydroxycyclohexanone. myo-Inositol + NAD+ <=> 2,4,6/3,5-Pentahydroxycyclohexanone + NADH + H+ (R01183, EC 1.1.1.18). Catalysed by myo-inositol 2-dehydrogenase / D-chiro-inositol 1-dehydrogenase: QUY26_07400, QUY26_37355.
- D-Glucose => D-Glucose 6-phosphate. ATP + D-Glucose <=> ADP + D-Glucose 6-phosphate (R00299, EC 2.7.1.2). Catalysed by glucokinase: QUY26_07340, QUY26_21810, QUY26_29485, QUY26_36030.

Compounds on the reference map, across all species:
D-Glucose; D-Glucose 6-phosphate; D-Glucose 1-phosphate; myo-Inositol; Streptomycin; dTDP-4-dehydro-beta-L-rhamnose; 2,4,6/3,5-Pentahydroxycyclohexanone; dTDP-glucose; Streptidine 6-phosphate; Streptomycin 6-phosphate; 1-Amino-1-deoxy-scyllo-inositol; Dihydrostreptomycin 6-phosphate; 1-Amino-1-deoxy-scyllo-inositol 4-phosphate; 1-Guanidino-1-deoxy-scyllo-inositol 4-phosphate; 1D-1-Guanidino-3-amino-1,3-dideoxy-scyllo-inositol; dTDP-L-rhamnose; dTDP-L-dihydrostreptose; 1D-myo-Inositol 3-phosphate; 1-Guanidino-1-deoxy-scyllo-inositol; 1D-1-Guanidino-1-deoxy-3-dehydro-scyllo-inositol; O-(1->4)-alpha-L-Dihydrostreptosyl-streptidine 6-phosphate; NDP-N-methyl-L-glucosamine; N1-Amidinostreptamine 6-phosphate; dTDP-4-oxo-6-deoxy-D-glucose

Name of this pathway: Streptomycin biosynthesis - Streptomyces flavofungini
KEGG pathway sfp00521
Class: Metabolism > Biosynthesis of other secondary metabolites

Streptomycin is an aminocyclitol-aminoglycoside antibiotic produced by Streptomyces griseus. Streptomycin consists of aminocyclitol (streptidine), 6-deoxyhexose (streptose), and N-methyl-L-glucosamine moieties, which are formed by independent biosynthetic pathways. All of the moieties are derived from D-glucose. The streptidine moiety is synthesized via myo-inositol, which is then oxidized at C-1 and transaminated to give scyllo-inosamine. After phosphorylation, the compound is transamidinated by arginine. The same procedure is repeated at the C-3 position. The streptose moiety is made from D-glucose via a dTDP-glucose pathway. The exact biosynthetic route for the N-methyl-L-glucosamine moiety is unknown, though the biosynthetic gene cluster have been proposed.

Drugs:
- Streptomycin (INN)

Related pathways:
- Polyketide sugar unit biosynthesis
